# Bradyrhizobium canariense WU425

Carbohydrate-active enzymes of this genome, by CAZy family (locus or protein name [GenBank protein]).
Taxonomy ID: 255045
Lineage: cellular organisms; Bacteria; Pseudomonadati; Pseudomonadota; Alphaproteobacteria; Hyphomicrobiales; Nitrobacteraceae; Bradyrhizobium
Glycoside Hydrolases (GH) in 43 proteins; GlycosylTransferases (GT) in 65 proteins; Carbohydrate Esterases (CE) in 7 proteins; Carbohydrate-Binding Modules (CBM) in 8 proteins

GH1
  BcanWU425_12750 [UFW74570.1]
GH3
  BcanWU425_20140 (NagZ) [UFW69082.1]
GH5
  BcanWU425_04575 [UFW73045.1]
  BcanWU425_00535 [UFW72290.1]
GH10
  BcanWU425_31340 [UFW71156.1]
GH13
  BcanWU425_37155 [UFW72151.1]
  BcanWU425_10025 [UFW74062.1]
  BcanWU425_10000 (TreY) [UFW74057.1]
  BcanWU425_37150 [UFW72150.1]
  BcanWU425_10020 (TreS) [UFW74061.1]
  BcanWU425_18165 [UFW75583.1]
GH15
  BcanWU425_10035 [UFW74064.1]
  BcanWU425_04480 [UFW75776.1]
GH16
  BcanWU425_05570 [UFW73223.1]
GH17
  BcanWU425_20570 [UFW69164.1]
GH17+GT2
  BcanWU425_20560 [UFW69162.1]
GH23
  BcanWU425_30510 [UFW71002.1]
  BcanWU425_10570 [UFW74166.1]
  BcanWU425_28715 [UFW70680.1]
  BcanWU425_16430 [UFW75264.1]
  BcanWU425_20060 [UFW69066.1]
  BcanWU425_33320 [UFW71451.1]
  BcanWU425_18440 [UFW75638.1]
  BcanWU425_18760 [UFW75877.1]
GH39
  BcanWU425_30550 (fragment) [UFW71010.1]
GH77
  BcanWU425_10030 (MalQ) [UFW74063.1]
GH102
  BcanWU425_00955 [UFW72370.1]
GH103
  BcanWU425_24340 [UFW69865.1]
  BcanWU425_30230 [UFW70950.1]
  BcanWU425_07710 [UFW73628.1]
  BcanWU425_21930 [UFW69414.1]
  BcanWU425_20265 [UFW69106.1]
  BcanWU425_10425 [UFW74138.1]
  BcanWU425_34270 [UFW71607.1]
GH130
  BcanWU425_11205 [UFW74284.1]
GH176
  BcanWU425_28495 [UFW70641.1]
GH186
  BcanWU425_21225 [UFW75901.1]
GHnc
  BcanWU425_09620 [UFW73982.1]
GT2
  BcanWU425_06305 [UFW73359.1]
  BcanWU425_36760 [UFW72078.1]
  BcanWU425_25225 [UFW70028.1]
  BcanWU425_25150 [UFW70013.1]
  BcanWU425_06745 [UFW73442.1]
  BcanWU425_06535 [UFW73402.1]
  BcanWU425_13620 [UFW74735.1]
  BcanWU425_15450 [UFW75079.1]
  BcanWU425_13490 [UFW74709.1]
  BcanWU425_30170 [UFW70938.1]
  BcanWU425_21540 [UFW69345.1]
  BcanWU425_26765 [UFW70317.1]
  BcanWU425_21220 (MdoH) [UFW69287.1]
  BcanWU425_32440 (NodC) [UFW71324.1]
  BcanWU425_06530 [UFW73401.1]
  BcanWU425_18305 [UFW75611.1]
GT4
  BcanWU425_30835 [UFW71059.1]
  BcanWU425_30555 [UFW71011.1]
  BcanWU425_25895 [UFW70149.1]
  BcanWU425_30545 [UFW71009.1]
  BcanWU425_12235 [UFW74475.1]
  BcanWU425_21980 [UFW69423.1]
  BcanWU425_13830 [UFW74775.1]
  BcanWU425_30540 [UFW71008.1]
  BcanWU425_30815 [UFW71056.1]
  BcanWU425_10650 [UFW74181.1]
  BcanWU425_13475 [UFW74706.1]
  BcanWU425_28510 [UFW70643.1]
  BcanWU425_19165 [UFW68905.1]
  BcanWU425_30840 [UFW71060.1]
  BcanWU425_13955 [UFW74798.1]
  BcanWU425_30585 [UFW75997.1]
  BcanWU425_11200 [UFW75820.1]
GT5
  BcanWU425_11610 (GlgA) [UFW74362.1]
  BcanWU425_28370 (GlgA) [UFW70618.1]
GT9
  BcanWU425_13835 (WaaF) [UFW74776.1]
GT19
  BcanWU425_19755 (LpxB) [UFW69009.1]
GT20
  BcanWU425_02460 [UFW72656.1]
GT23
  BcanWU425_32410 [UFW71318.1]
GT26
  BcanWU425_25220 [UFW70027.1]
  BcanWU425_06515 [UFW73398.1]
GT28
  BcanWU425_10855 (MurG) [UFW74219.1]
GT30
  BcanWU425_06805 [UFW73454.1]
GT32
  BcanWU425_01685 [UFW72506.1]
GT35
  BcanWU425_35775 [UFW76059.1]
GT39
  BcanWU425_30375 [UFW70975.1]
GT41
  BcanWU425_21495 [UFW69337.1]
  BcanWU425_15565 [UFW75100.1]
  BcanWU425_21490 [UFW69336.1]
GT51
  BcanWU425_26805 [UFW70325.1]
  BcanWU425_21555 (PbpC) [UFW69348.1]
  BcanWU425_36915 (MtgA) [UFW72107.1]
  BcanWU425_22275 [UFW69480.1]
  BcanWU425_37105 [UFW72142.1]
GT119
  BcanWU425_10850 (FtsW) [UFW74218.1]
GT121
  BcanWU425_13850 [UFW74779.1]
GTnc
  BcanWU425_13500 (PseG) [UFW74711.1]
  BcanWU425_25175 [UFW70018.1]
  BcanWU425_13860 [UFW74781.1]
  BcanWU425_29905 [UFW70887.1]
  BcanWU425_27090 [UFW70377.1]
  BcanWU425_13495 [UFW74710.1]
  BcanWU425_25215 (WecB) [UFW70026.1]
  BcanWU425_14290 [UFW74864.1]
CE4
  BcanWU425_32445 (NodB) [UFW71325.1]
  BcanWU425_01350 [UFW72443.1]
  BcanWU425_23075 [UFW69630.1]
  BcanWU425_12830 (PuuE) [UFW74584.1]
  BcanWU425_33310 [UFW71449.1]
  BcanWU425_18260 [UFW75602.1]
CE11
  BcanWU425_10890 (LpxC) [UFW74225.1]
CBM48+GH13
  BcanWU425_10010 (GlgX) [UFW74059.1]
  BcanWU425_10015 (GlgB) [UFW74060.1]
  BcanWU425_09375 (TreZ) [UFW73937.1]
  BcanWU425_10005 (TreZ) [UFW74058.1]
  BcanWU425_09365 (GlgX) [UFW73935.1]
CBM50
  BcanWU425_02320 [UFW72629.1]
CBM50+CBM50
  BcanWU425_20195 [UFW69092.1]
CBMnc
  BcanWU425_26910 [UFW70344.1]